Porphyrin metabolism - Taurulus bubalis (long-spined sea-scorpion)
KEGG pathway tbu00860
Organism: Taurulus bubalis (long-spined sea-scorpion)
Projected from a reference pathway through KEGG orthologs, so not all of it need apply to this organism.
Only part of this genome's gene assignments is listed here.
Class: Metabolism > Metabolism of cofactors and vitamins

## Reactions
- L-Glutamate => L-Glutamyl-tRNA(Glu). tRNA(Glu) + L-Glutamate + ATP <=> L-Glutamyl-tRNA(Glu) + Diphosphate + AMP (R05578, EC 6.1.1.17). Catalysed by glutamyl-tRNA synthetase: ears2 (306738123).
- Porphobilinogen => Hydroxymethylbilane. 4 Porphobilinogen + H2O <=> Hydroxymethylbilane + 4 Ammonia (R00084, EC 2.5.1.61). Catalysed by hydroxymethylbilane synthase: LOC306742830 (306742830).
- Hydroxymethylbilane => Uroporphyrinogen III. Hydroxymethylbilane <=> Uroporphyrinogen III + H2O (R03165, EC 4.2.1.75). Catalysed by uroporphyrinogen-III synthase: uros (306753777).
- Uroporphyrinogen III => Coproporphyrinogen III. Uroporphyrinogen III <=> Coproporphyrinogen III + 4 CO2 (R03197, EC 4.1.1.37). Catalysed by uroporphyrinogen decarboxylase: urod (306735366).
- Cob(II)yrinate a,c diamide => Adenosyl cobyrinate a,c diamide. 2 ATP + 2 Cob(II)yrinate a,c diamide + [Reduced NADPH---hemoprotein reductase] <=> 2 Triphosphate + 2 Adenosyl cobyrinate a,c diamide + [Oxidized NADPH---hemoprotein reductase] (R12184, EC 2.5.1.17). Catalysed by cob(I)alamin adenosyltransferase: mmab (306740446).
- Cob(I)yrinate a,c diamide => Adenosyl cobyrinate a,c diamide. Cob(I)yrinate a,c diamide + ATP <=> Adenosyl cobyrinate a,c diamide + Triphosphate (R05220, EC 2.5.1.17). Catalysed by cob(I)alamin adenosyltransferase: mmab.
- Uroporphyrinogen I => Coproporphyrinogen I. Uroporphyrinogen I <=> Coproporphyrinogen I + 4 CO2 (R04972, EC 4.1.1.37). Catalysed by uroporphyrinogen decarboxylase: urod.
- Fe2+ => Fe3+. Oxygen + 4 Fe2+ + 4 H+ <=> 4 Fe3+ + 2 H2O (R00078, EC 1.16.3.1). Catalysed by ferritin heavy chain: LOC306735836 (306735836), LOC306749932 (306749932); ceruloplasmin: cp (306739388).
- Cob(I)alamin => Cobamide coenzyme. ATP + Cob(I)alamin <=> Triphosphate + Cobamide coenzyme (R01492, EC 2.5.1.17). Catalysed by cob(I)alamin adenosyltransferase: mmab.
- Cobinamide => Adenosyl cobinamide. ATP + Cobinamide <=> Triphosphate + Adenosyl cobinamide (R07268, EC 2.5.1.17). Catalysed by cob(I)alamin adenosyltransferase: mmab.

## Modules complete in this genome
- Heme biosynthesis, animals and fungi, glycine => heme (M00868)
